Pathway: Fatty acid biosynthesis - Levilactobacillus koreensis
KEGG pathway lko00061
Organism: Levilactobacillus koreensis (Prokaryotes > Bacteria > Bacilli > Levilactobacillus)
Derived from the reference map by orthology, which does not show that the pathway is active here.
Class: Metabolism > Lipid metabolism

Reactions:
- But-2-enoyl-[acyl-carrier protein] <=> Butyryl-[acp]. Butyryl-[acp] + NAD+ <=> But-2-enoyl-[acyl-carrier protein] + NADH + H+ (R04429, EC 1.3.1.9). Catalysed by enoyl-[acyl-carrier protein] reductase / trans-2-enoyl-CoA reductase (NAD+): ABN16_03990.
- trans-Hex-2-enoyl-[acp] <=> Hexanoyl-[acp]. Hexanoyl-[acp] + NAD+ <=> trans-Hex-2-enoyl-[acp] + NADH + H+ (R04955, EC 1.3.1.9). Catalysed by enoyl-[acyl-carrier protein] reductase / trans-2-enoyl-CoA reductase (NAD+): ABN16_03990.
- trans-Oct-2-enoyl-[acp] <=> Octanoyl-[acp]. Octanoyl-[acp] + NAD+ <=> trans-Oct-2-enoyl-[acp] + NADH + H+ (R04958, EC 1.3.1.9). Catalysed by enoyl-[acyl-carrier protein] reductase / trans-2-enoyl-CoA reductase (NAD+): ABN16_03990.
- trans-Dec-2-enoyl-[acp] <=> Decanoyl-[acp]. Decanoyl-[acp] + NAD+ <=> trans-Dec-2-enoyl-[acp] + NADH + H+ (R04961, EC 1.3.1.9). Catalysed by enoyl-[acyl-carrier protein] reductase / trans-2-enoyl-CoA reductase (NAD+): ABN16_03990.
- trans-Dodec-2-enoyl-[acp] <=> Dodecanoyl-[acyl-carrier protein]. Dodecanoyl-[acyl-carrier protein] + NAD+ <=> trans-Dodec-2-enoyl-[acp] + NADH + H+ (R04724, EC 1.3.1.9). Catalysed by enoyl-[acyl-carrier protein] reductase / trans-2-enoyl-CoA reductase (NAD+): ABN16_03990.
- trans-Tetradec-2-enoyl-[acp] <=> Tetradecanoyl-[acp]. Tetradecanoyl-[acp] + NAD+ <=> trans-Tetradec-2-enoyl-[acp] + NADH + H+ (R04966, EC 1.3.1.9). Catalysed by enoyl-[acyl-carrier protein] reductase / trans-2-enoyl-CoA reductase (NAD+): ABN16_03990.
- trans-Hexadec-2-enoyl-[acp] <=> Hexadecanoyl-[acp]. Hexadecanoyl-[acp] + NAD+ <=> trans-Hexadec-2-enoyl-[acp] + NADH + H+ (R04969, EC 1.3.1.9). Catalysed by enoyl-[acyl-carrier protein] reductase / trans-2-enoyl-CoA reductase (NAD+): ABN16_03990.
- trans-2,3-Dehydroacyl-[acyl-carrier protein] <=> Acyl-[acyl-carrier protein]. Acyl-[acyl-carrier protein] + NAD+ <=> trans-2,3-Dehydroacyl-[acyl-carrier protein] + NADH + H+ (R01403, EC 1.3.1.9). Catalysed by enoyl-[acyl-carrier protein] reductase / trans-2-enoyl-CoA reductase (NAD+): ABN16_03990.

Other genes on the map:
- ABN16_13270: acyl carrier protein [K02078]
